Pathway: Naphthalene degradation - Actinokineospora sp. UTMC 2448
KEGG pathway actu00626
Organism: Actinokineospora sp. UTMC 2448 (Prokaryotes > Bacteria > Actinomycetota > Actinokineospora)
Derived from the reference map by orthology, which does not show that the pathway is active here.
Class: Metabolism > Xenobiotics biodegradation and metabolism

## Reactions
* 1-Hydroxymethylnaphthalene => 1-Naphthaldehyde. 1-Hydroxymethylnaphthalene + NAD+ <=> 1-Naphthaldehyde + NADH + H+ (R06917, EC 1.1.1.1). Catalysed by S-(hydroxymethyl)glutathione dehydrogenase / alcohol dehydrogenase: Actkin_04529.
* (2-Naphthyl)methanol => 2-Naphthaldehyde. (2-Naphthyl)methanol + NAD+ <=> 2-Naphthaldehyde + NADH + H+ (R06927, EC 1.1.1.1). Catalysed by S-(hydroxymethyl)glutathione dehydrogenase / alcohol dehydrogenase: Actkin_04529.
